Pathway: Lysine biosynthesis - Natrinema halophilum
KEGG pathway haly00300
Organism: Natrinema halophilum (Prokaryotes > Archaea > Methanobacteriota > Natrinema)
Derived from the reference map by orthology, which does not show that the pathway is active here.
Class: Metabolism > Amino acid metabolism

[Lysine biosynthesis, succinyl-DAP pathway, aspartate => lysine (module M00016, partly present)]
Step 1: L-Aspartate => 4-Phospho-L-aspartate. ATP + L-Aspartate <=> ADP + 4-Phospho-L-aspartate (R00480, EC 2.7.2.4). Catalysed by aspartate kinase: HYG82_13375.
Step 2: 4-Phospho-L-aspartate => L-Aspartate 4-semialdehyde. L-Aspartate 4-semialdehyde + Orthophosphate + NADP+ <=> 4-Phospho-L-aspartate + NADPH + H+ (R02291, EC 1.2.1.11). Catalysed by aspartate-semialdehyde dehydrogenase: asd (HYG82_02345).
Step 3: L-Aspartate 4-semialdehyde => (2S,4S)-4-Hydroxy-2,3,4,5-tetrahydrodipicolinate. L-Aspartate 4-semialdehyde + Pyruvate <=> (2S,4S)-4-Hydroxy-2,3,4,5-tetrahydrodipicolinate + H2O (R10147, EC 4.3.3.7). Catalysed by 4-hydroxy-tetrahydrodipicolinate synthase: HYG82_14580, dapA (HYG82_16215), HYG82_20145.
Step 4: (2S,4S)-4-Hydroxy-2,3,4,5-tetrahydrodipicolinate => 2,3,4,5-Tetrahydrodipicolinate. 2,3,4,5-Tetrahydrodipicolinate + NAD+ + H2O <=> (2S,4S)-4-Hydroxy-2,3,4,5-tetrahydrodipicolinate + NADH + H+ (R04198, EC 1.17.1.8). Catalysed by 4-hydroxy-tetrahydrodipicolinate reductase: dapB (HYG82_16220). Alternatively: 2,3,4,5-Tetrahydrodipicolinate + NADP+ + H2O <=> (2S,4S)-4-Hydroxy-2,3,4,5-tetrahydrodipicolinate + NADPH + H+ (R04199, EC 1.17.1.8). Catalysed by 4-hydroxy-tetrahydrodipicolinate reductase: dapB.
Step 5: 2,3,4,5-Tetrahydrodipicolinate => N-Succinyl-2-L-amino-6-oxoheptanedioate. Succinyl-CoA + 2,3,4,5-Tetrahydrodipicolinate + H2O <=> CoA + N-Succinyl-2-L-amino-6-oxoheptanedioate (R04365, EC 2.3.1.117). Catalysed by 2,3,4,5-tetrahydropyridine-2,6-dicarboxylate N-succinyltransferase: HYG82_16225.
Step 6: N-Succinyl-2-L-amino-6-oxoheptanedioate <=> N-Succinyl-LL-2,6-diaminoheptanedioate. Reaction R04475. No gene is listed for this step.
Step 7: N-Succinyl-LL-2,6-diaminoheptanedioate => LL-2,6-Diaminoheptanedioate. N-Succinyl-LL-2,6-diaminoheptanedioate + H2O <=> Succinate + LL-2,6-Diaminoheptanedioate (R02734, EC 3.5.1.18). Catalysed by succinyl-diaminopimelate desuccinylase: HYG82_16250.
Step 8: LL-2,6-Diaminoheptanedioate <=> meso-2,6-Diaminoheptanedioate (R02735, EC 5.1.1.7). Catalysed by diaminopimelate epimerase: dapF (HYG82_16245).
Step 9: meso-2,6-Diaminoheptanedioate => L-Lysine. meso-2,6-Diaminoheptanedioate <=> L-Lysine + CO2 (R00451, EC 4.1.1.20). Catalysed by diaminopimelate decarboxylase: lysA (HYG82_16240).

[Lysine biosynthesis, mediated by LysW, 2-aminoadipate => lysine (module M00031, partly present)]
Step 1: L-2-Aminoadipate => LysW-gamma-L-alpha-aminoadipate. Reaction R09775. No gene is listed for this step.
Step 2: LysW-gamma-L-alpha-aminoadipate => LysW-gamma-L-alpha-aminoadipyl 6-phosphate. LysW-gamma-L-alpha-aminoadipate + ATP <=> LysW-gamma-L-alpha-aminoadipyl 6-phosphate + ADP (R09776, EC 2.7.2.17). Catalysed by [amino group carrier protein]-L-2-aminoadipate/L-glutamate 6-kinase: HYG82_14945.
Step 3: LysW-gamma-L-alpha-aminoadipyl 6-phosphate => LysW-gamma-L-alpha-aminoadipate 6-semialdehyde. LysW-gamma-L-alpha-aminoadipyl 6-phosphate + NADPH + H+ <=> LysW-gamma-L-alpha-aminoadipate 6-semialdehyde + NADP+ + Orthophosphate (R09777, EC 1.2.1.103). Catalysed by [amino group carrier protein]-6-phospho-L-2-aminoadipate/5-phospho-L-glutamate reductase: argC (HYG82_14940).
Step 4: LysW-gamma-L-alpha-aminoadipate 6-semialdehyde => LysW-gamma-L-lysine. LysW-gamma-L-alpha-aminoadipate 6-semialdehyde + L-Glutamate <=> LysW-gamma-L-lysine + 2-Oxoglutarate (R09778, EC 2.6.1.118). Catalysed by [amino-group carrier protein]-gamma-(L-lysyl/L-ornithyl)-L-glutamate aminotransferase: HYG82_14950.
Step 5: LysW-gamma-L-lysine => L-Lysine. LysW-gamma-L-lysine + H2O <=> L-Lysine + alpha-Aminoadipate carrier protein LysW (R09779, EC 3.5.1.130). Catalysed by [amino group carrier protein]-lysine/ornithine hydrolase: HYG82_14955.

[Further reactions]
* L-Homoserine <=> L-Aspartate 4-semialdehyde. L-Homoserine + NAD+ <=> L-Aspartate 4-semialdehyde + NADH + H+ (R01773, EC 1.1.1.3). Catalysed by homoserine dehydrogenase: HYG82_09235.
* L-Homoserine <=> L-Aspartate 4-semialdehyde. L-Homoserine + NADP+ <=> L-Aspartate 4-semialdehyde + NADPH + H+ (R01775, EC 1.1.1.3). Catalysed by homoserine dehydrogenase: HYG82_09235.

[Other genes on the map]
* lysW (HYG82_14930): lysine biosynthesis protein LysW [K05826]
